Flavobacterium_sp__S1_bc01__testmultiplegenomes_RAST_fbamodel_SEED_model (TheMEMOLab/SalmonMicrobialGenomeAtlas_SMGA): Folate biosynthesis
Organism: Flavobacterium sp. S1
15 reactions and 23 genes.
The model file names no subsystems; reactions are grouped by the subsystem or pathway that their identifiers have in BiGG, VMH, KEGG or MetaCyc, so a group may be only a fragment of its pathway.

reaction | equation | compartment | EC | gene rule | PMID
rxn01313_c0: 5 6 7 8 tetrahydrobiopterin NAD plus oxidoreductase | NADH + H+ + Dihydrobiopterin <=> NAD + Tetrahydrobiopterin | cytosol_0 | 1.5.1.34, 1.6.99.7 | Flavobacterium_sp._S1_bc01__testmultiplegenomes.RAST.CDS.3931 or Flavobacterium_sp._S1_bc01__testmultiplegenomes.RAST.CDS.2832 or Flavobacterium_sp._S1_bc01__testmultiplegenomes.RAST.CDS.3265 or Flavobacterium_sp._S1_bc01__testmultiplegenomes.RAST.CDS.3726 or Flavobacterium_sp._S1_bc01__testmultiplegenomes.RAST.CDS.2799 | -
rxn01314_c0: 5 6 7 8 tetrahydrobiopterin NADP plus oxidoreductase | NADPH + H+ + Dihydrobiopterin <=> NADP + Tetrahydrobiopterin | cytosol_0 | 1.5.1.34 | Flavobacterium_sp._S1_bc01__testmultiplegenomes.RAST.CDS.3265 or Flavobacterium_sp._S1_bc01__testmultiplegenomes.RAST.CDS.2832 or Flavobacterium_sp._S1_bc01__testmultiplegenomes.RAST.CDS.3931 or Flavobacterium_sp._S1_bc01__testmultiplegenomes.RAST.CDS.2799 or Flavobacterium_sp._S1_bc01__testmultiplegenomes.RAST.CDS.3726 | -
rxn01257_c0: chorismate:L-glutamine aminotransferase | L-Glutamine + Chorismate <=> L-Glutamate + ADC | cytosol_0 | 2.6.1.85 | Flavobacterium_sp._S1_bc01__testmultiplegenomes.RAST.CDS.2827 or Flavobacterium_sp._S1_bc01__testmultiplegenomes.RAST.CDS.2957 | -
rxn01603_c0: 7,8-dihydropteroate:L-glutamate ligase (ADP-forming) | ATP + L-Glutamate + Dihydropteroate => ADP + Phosphate + H+ + Dihydrofolate | cytosol_0 | 6.3.2.12, 6.3.2.17 | Flavobacterium_sp._S1_bc01__testmultiplegenomes.RAST.CDS.940 and Flavobacterium_sp._S1_bc01__testmultiplegenomes.RAST.CDS.940 | -
rxn03841_c0: 4-amino-4-deoxychorismate pyruvate-lyase | ADC => Pyruvate + H+ + ABEE | cytosol_0 | 4.1.3.38 | Flavobacterium_sp._S1_bc01__testmultiplegenomes.RAST.CDS.599 | -
rxn02201_c0: 2 amino 4 hydroxy 6 hydroxymethyl 7 8 dihydropteridine diphosphate 4 aminobenzoate 2 amino 4 hydroxydihydropteridine 6 methenyltransferase | ABEE + 2-Amino-4-hydroxy-6-hydroxymethyl-7-8-dihydropteridinediphosphate => PPi + H+ + Dihydropteroate | cytosol_0 | 2.5.1.15 | Flavobacterium_sp._S1_bc01__testmultiplegenomes.RAST.CDS.2737 or Flavobacterium_sp._S1_bc01__testmultiplegenomes.RAST.CDS.2014 | -
rxn02200_c0: 2 amino 4 hydroxy 6 hydroxymethyl 7 8 dihydropteridine 4 aminobenzoate 2 amino 4 hydroxydihydropteridine 6 methenyltransferase | ABEE + 6-hydroxymethyl dihydropterin <=> H2O + Dihydropteroate | cytosol_0 | 2.5.1.15 | Flavobacterium_sp._S1_bc01__testmultiplegenomes.RAST.CDS.2737 or Flavobacterium_sp._S1_bc01__testmultiplegenomes.RAST.CDS.2014 | -
rxn00302_c0: GTP 8 9 hydrolase | H2O + GTP => Formamidopyrimidine nucleoside triphosphate | cytosol_0 | 3.5.4.16 | Flavobacterium_sp._S1_bc01__testmultiplegenomes.RAST.CDS.472 or Flavobacterium_sp._S1_bc01__testmultiplegenomes.RAST.CDS.123 or Flavobacterium_sp._S1_bc01__testmultiplegenomes.RAST.CDS.547 | -
rxn03419_c0: formamidopyrimidine nucleoside triphosphate amidohydrolase | H2O + Formamidopyrimidine nucleoside triphosphate <=> Formate + H+ + 2,5-Diaminopyrimidine nucleoside triphosphate | cytosol_0 | 3.5.4.16 | Flavobacterium_sp._S1_bc01__testmultiplegenomes.RAST.CDS.123 or Flavobacterium_sp._S1_bc01__testmultiplegenomes.RAST.CDS.547 or Flavobacterium_sp._S1_bc01__testmultiplegenomes.RAST.CDS.472 | -
rxn03421_c0: 2 5 Diaminopyrimidine nucleoside triphosphate mutase | 2,5-Diaminopyrimidine nucleoside triphosphate <=> 2,5-Diamino-6-(5'-triphosphoryl-3',4'-trihydroxy-2'-oxopentyl)- amino-4-oxopyrimidine | cytosol_0 | 3.5.4.16 | Flavobacterium_sp._S1_bc01__testmultiplegenomes.RAST.CDS.472 or Flavobacterium_sp._S1_bc01__testmultiplegenomes.RAST.CDS.123 or Flavobacterium_sp._S1_bc01__testmultiplegenomes.RAST.CDS.547 | -
rxn03174_c0: 2 Amino 4 hydroxy 6 erythro 1 2 3 trihydroxypropyl dihydropteridine triphosphate hydrolase | 2,5-Diamino-6-(5'-triphosphoryl-3',4'-trihydroxy-2'-oxopentyl)- amino-4-oxopyrimidine => H2O + 7,8-Dihydroneopterin 3'-triphosphate | cytosol_0 | 3.5.4.16 | Flavobacterium_sp._S1_bc01__testmultiplegenomes.RAST.CDS.645 or (Flavobacterium_sp._S1_bc01__testmultiplegenomes.RAST.CDS.123 or Flavobacterium_sp._S1_bc01__testmultiplegenomes.RAST.CDS.547 or Flavobacterium_sp._S1_bc01__testmultiplegenomes.RAST.CDS.472) | -
rxn02986_c0: 2 amino 4 hydroxy 6 erythro 1 2 3 trihydroxypropyl dihydropteridine triphosphate lyase | 7,8-Dihydroneopterin 3'-triphosphate <=> Triphosphate + 6-Pyruvoyltetrahydropterin | cytosol_0 | 4.2.3.12 | Flavobacterium_sp._S1_bc01__testmultiplegenomes.RAST.CDS.711 | -
rxn03167_c0: 2 Amino 4 hydroxy 6 erythro 1 2 3 trihydroxypropyl dihydropteridine triphosphate phosphohydrolase alkaline optimum | 3 H2O + 7,8-Dihydroneopterin 3'-triphosphate => 3 Phosphate + 3 H+ + Dihydroneopterin | cytosol_0 | 3.1.3.1 | Flavobacterium_sp._S1_bc01__testmultiplegenomes.RAST.CDS.666 or Flavobacterium_sp._S1_bc01__testmultiplegenomes.RAST.CDS.381 or Flavobacterium_sp._S1_bc01__testmultiplegenomes.RAST.CDS.3554 or Flavobacterium_sp._S1_bc01__testmultiplegenomes.RAST.CDS.124 or Flavobacterium_sp._S1_bc01__testmultiplegenomes.RAST.CDS.14 or Flavobacterium_sp._S1_bc01__testmultiplegenomes.RAST.CDS.3553 | -
rxn02504_c0: 2 amino 4 hydroxy 6 D erythro 1 2 3 trihydroxypropyl 7 8 dihydropteridine glycolaldehyde lyase | Dihydroneopterin <=> Glycolaldehyde + 6-hydroxymethyl dihydropterin | cytosol_0 | 4.1.2.25 | Flavobacterium_sp._S1_bc01__testmultiplegenomes.RAST.CDS.1497 | -
rxn02503_c0: ATP 2 amino 4 hydroxy 6 hydroxymethyl 7 8 dihydropteridine 6 pyrophosphotransferase | ATP + 6-hydroxymethyl dihydropterin => AMP + H+ + 2-Amino-4-hydroxy-6-hydroxymethyl-7-8-dihydropteridinediphosphate | cytosol_0 | 2.7.6.3 | Flavobacterium_sp._S1_bc01__testmultiplegenomes.RAST.CDS.2014 | -